# Coenzyme metabolism > iron-sulfur cluster assembly machinery > plastidial SUF system > assembly phase > SUF-SE sulfur transfer complex > cysteine desulfurase activator component SUF-E2/3

Organism: Utricularia gibba
Source: MapMan bin assignment (PLAZA 5.0)

Genes assigned to this bin (2):
- unitig_8.g3068
- unitig_22.g5529

Identifier: 7.11.1.1.2.3
Parent bin: Coenzyme metabolism > iron-sulfur cluster assembly machinery > plastidial SUF system > assembly phase > SUF-SE sulfur transfer complex
